MapMan bin: Protein modification > acetylation
Species: Oryza alta
Database: MapMan bin assignment (PLAZA 5.0)
Identifier: 18.2
Parent bin: Protein modification
Child terms with annotated genes: Protein modification > acetylation > NatA N-terminal acetylase complex (4); Protein modification > acetylation > NatB N-terminal acetylase complex (3); Protein modification > acetylation > NatC N-terminal acetylase complex (5); Protein modification > acetylation > N-terminal acetylase (NatD) (2); Protein modification > acetylation > N-terminal acetylase (NatE) (2); Protein modification > acetylation > N-terminal acetylase (NAA70) (2); Protein modification > acetylation > N-terminal acetylase (NAA60) (2)

Protein modification > acetylation > NatA N-terminal acetylase complex (4):
GWHGAZTO003862 GWHGAZTO031676 GWHGAZTO045705 GWHGAZTO056202

Protein modification > acetylation > NatB N-terminal acetylase complex (3):
GWHGAZTO034259, GWHGAZTO083169, GWHGAZTO076097

Protein modification > acetylation > NatC N-terminal acetylase complex (5):
GWHGAZTO012225, GWHGAZTO064251, GWHGAZTO072911, GWHGAZTO021309, GWHGAZTO021308

Protein modification > acetylation > N-terminal acetylase (NatD) (2):
GWHGAZTO021029, GWHGAZTO072640

Protein modification > acetylation > N-terminal acetylase (NatE) (2):
GWHGAZTO056147, GWHGAZTO003777

Protein modification > acetylation > N-terminal acetylase (NAA70) (2):
GWHGAZTO021337, GWHGAZTO072945

Protein modification > acetylation > N-terminal acetylase (NAA60) (2):
GWHGAZTO020214, GWHGAZTO071863
